Organism: Arsenicitalea aurantiaca. Proteins placed by automatic annotation (unreviewed entries).

Sub-pathway: xanthine from guanine
Step 1 of 1: guanine deaminase (EC 3.5.4.3). Genes: guaD (EMQ25_02975, A0A433XLJ0)
  guanine + H2O + H(+) = xanthine + NH4(+) [RHEA:14665]

Pathway: guanine degradation (purine metabolism) in Arsenicitalea aurantiaca.
